Organism: Opisthorchis viverrini. Proteins placed by automatic annotation (unreviewed entries).

Other members. Genes: T265_01221 (A0A075A077), T265_12884 (A0A075A0Y6), T265_08027 (A0A075A9S9), X801_05182 (A0A1S8WX68), X801_03572 (A0A1S8X1I9)

Pathway: phosphatidylethanolamine biosynthesis (phospholipid metabolism) in Opisthorchis viverrini.
